# Photosynthesis > calvin cycle > ribulose-1,5-bisphosphat carboxylase/oxygenase (RuBisCo) activity > RuBisCo regulation > lysine N-methyltransferase (RbcMT)

Organism: Davidia involucrata
Source: MapMan bin assignment (PLAZA 5.0)

Genes assigned to this bin (1):
- Dinv16685

Identifier: 1.2.1.3.1
Parent bin: Photosynthesis > calvin cycle > ribulose-1,5-bisphosphat carboxylase/oxygenase (RuBisCo) activity > RuBisCo regulation
